epoxysqualene biosynthesis

Organism: Trifolium pratense
Source: RedcloverCyc enzyme list, placed on PMN pathways by enzyme name (computationally predicted pathway/genome database)

Reactions in order:
1. 2 (2E,6E)-farnesyl diphosphate + NAD(P)H + H+ <=> squalene + 2 diphosphate + NAD(P)+ (EC 2.5.1.21; RXN-13162)
   enzyme: squalene synthase, encoded by TP57577_TGAC_V2_GENE16219
2. squalene + dioxygen + a reduced [NADPH-hemoprotein reductase] => (3S)-2,3-epoxy-2,3-dihydrosqualene + H2O + an oxidized [NADPH-hemoprotein reductase] (EC 1.14.14.17; SQUALENE-MONOOXYGENASE-RXN)
   enzyme: squalene,NADPH:oxygen oxidoreductase (2,3-epoxidizing), encoded by TP57577_TGAC_V2_GENE30213, TP57577_TGAC_V2_GENE36564, TP57577_TGAC_V2_GENE28331, TP57577_TGAC_V2_GENE30215, TP57577_TGAC_V2_GENE32633, TP57577_TGAC_V2_GENE16900, TP57577_TGAC_V2_GENE16916, TP57577_TGAC_V2_GENE13046

Genes (9): TP57577_TGAC_V2_GENE16219, TP57577_TGAC_V2_GENE30213, TP57577_TGAC_V2_GENE36564, TP57577_TGAC_V2_GENE28331, TP57577_TGAC_V2_GENE30215, TP57577_TGAC_V2_GENE32633, TP57577_TGAC_V2_GENE16900, TP57577_TGAC_V2_GENE16916, TP57577_TGAC_V2_GENE13046

Identifier: PWY-5670
Pathway class: Fatty Acid and Lipid Biosynthesis; Triterpenoid Biosynthesis
Part of: plant sterol biosynthesis II; phytosterol biosynthesis (plants)
Linked pathways: (2E,6E)-farnesyl diphosphate -> trans, trans-farnesyl diphosphate biosynthesis
Evidence in the reference record: computational

Summary (from the reference record of this pathway):
squalene is a naturally occurring polyprenyl compound primarily known for its key role as an intermediate in sterol biosynthesis. The name originates from the scientific name for the shark (Squalus spp.), since shark liver oil is considered the richest source of squalene. However, squalene is abundant in many plant oils, including olive oil, palm oil, wheat-germ oil, amaranth oil, and rice bran oil. Squalene is structurally similar to β-carotene, and is produced in two steps from two molecules of (2E,6E)-farnesyl diphosphate which are joined and reduced by the enzyme squalene synthase. After its biosynthesis, squalene can be transported to other areas of the body for incorporation into tissues (in humans, about 60 percent of dietary squalene is absorbed and transported in serum to be distributed ubiquitously in different tissues, with the greatest concentration in the skin [PMID 9988781]) or it can be further metabolized by the enzyme squalene monooxygenase, generating (3S)-2,3-epoxy-2,3-dihydrosqualene. The fate of (3S)-2,3-epoxy-2,3-dihydrosqualene is different in different organisms. In animals and fungi it is substrate for lanosterol synthase, an enzyme that generates lanosterol, a main gateway for the synthesis of all other sterols in these organisms, including cholesterol (see cholesterol biosynthesis I). In plants (3S)-2,3-epoxy-2,3-dihydrosqualene is processed by cycloartenol synthase, which generates cycloartenol. This compound is then converted to many different sterol compounds (see phytosterol biosynthesis (plants)). Sterol biosynthesis by prokaryotic organisms is very rare. However, steroid precursors including lanosterol and cycloartenol were isolated from several prokaryotes, including Stigmatella aurantiaca [PMID 12519197], Nannocystis exedens, Gemmata obscuriglobus [PMID 14660793] and Methylosphaera hansonii [PMID 10802170]. In addtions, genes encoding the enzymes sqalene epoxidase and lanosterol synthase have been cloned from Methylococcus capsulatus [PMID 17928701].
